Synthesis of very long-chain fatty acyl-CoAs

Organism: Dictyostelium discoideum
Source: Reactome R-DDI-75876; GO: long-chain fatty-acyl-CoA biosynthetic process (GO:0035338)

Inferred computationally, by protein orthology, from the curated human pathway; names of forms and residue numbers follow that pathway's proteins.

Parent pathway: Fatty acyl-CoA biosynthesis

References, PMID: 22984005, 24753812, 16564093

Steps, following the curated links (steps without a link are placed after those that make their inputs):

1. Conversion of palmitic acid to palmitoyl-CoA
Inputs: PALM + CoA-SH + ATP
Outputs: PPi + H2O + AMP + PALM-CoA
Compartment: cytosol
Catalyst: ACSL1,3,5,6 [endoplasmic reticulum membrane], long-chain fatty acid-CoA ligase activity (EC 6.2.1.3)
Where:
  PALM = hexadecanoate
  CoA-SH = coenzyme A(4-)
  PALM-CoA = palmitoyl-CoA(4-)
  ACSL1,3,5,6 = any of fcsA(1-698), Homologues of ACSL6
  Homologues of ACSL6 = any of fcsB, ACSL6 (DDB_G0288001), fcsA(1-697)
References, PMID: 17681178, 17379924, 10548543
Next: step 2

2. ELOVL3,6,7 elongate PALM-CoA and Mal-CoA to 3OOD-CoA
Inputs: Mal-CoA + PALM-CoA + H+
Outputs: CoA-SH + CO2 + 3OOD-CoA
Compartment: cytosol
Catalyst: Homologues of ELOVL7 [endoplasmic reticulum membrane], fatty acid elongase activity (EC 2.3.1.199)
Where:
  Mal-CoA = malonyl-CoA(5-)
  3OOD-CoA = 3-oxooctadecanoyl-CoA(4-)
  Homologues of ELOVL7 = any of ELOVL7 (DDB_G0270312), ELOVL7 (DDB_G0271066)
References, PMID: 21959040, 20937905, 19505953
Next: step 3

3. HSD17B3,12 hydrogenates 3OOD-CoA to 3HODC-CoA
Inputs: NADPH + 3OOD-CoA + H+
Outputs: 3HODC-CoA + NADP+
Compartment: cytosol
Catalyst: HSD17B3,12 [endoplasmic reticulum membrane], very-long-chain 3-oxoacyl-CoA reductase activity (EC 1.1.1.330)
Where:
  3HODC-CoA = 3-hydroxyoctadecanoyl-CoA(4-)
  HSD17B3,12 = any of HSD17B12 (DDB_G0275049), HSD17B3 (DDB_G0275049)
References, PMID: 12482854, 8075637
Next: step 4

4. PTPLs dehydrate VLC3HA-CoA to VLCTDA-CoA
Inputs: VLC3HA-CoA
Outputs: H2O + 2,3-TE-CoA
Compartment: cytosol
Catalyst: PTPLs [endoplasmic reticulum membrane], 3-hydroxyacyl-CoA dehydratase activity (EC 4.2.1.150, 4.2.1.74)
Where:
  VLC3HA-CoA = (R)-3-hydroxyacyl-CoA(4-)
  2,3-TE-CoA = 2,3-trans-enoyl CoA(4-)
  PTPLs = any of PTPLA (DDB_G0278113), PTPLB (DDB_G0278113), PTPLAD1 (DDB_G0278683), PTPLAD2 (DDB_G0278683)
References, PMID: 18554506
Next: step 5

5. TECR,TECRL dehydrogenate TOD-CoA to ST-CoA
Inputs: NADPH + TOD-CoA + H+
Outputs: ST-CoA + NADP+
Compartment: cytosol
Catalyst: gpsn2 [endoplasmic reticulum membrane], very-long-chain fatty acyl-CoA dehydrogenase activity (EC 1.3.8.9)
Where:
  TOD-CoA = trans-2-octadecenoyl-CoA(4-)
  ST-CoA = stearoyl-CoA(4-)
References, PMID: 12482854
Leads on, in another pathway, to: SCD desaturates ST-CoA to OLE-CoA (in Fatty acyl-CoA biosynthesis); SCD5 desaturates ST-CoA to OLE-CoA (in Fatty acyl-CoA biosynthesis)

6. ACSF3 ligates CoA-SH to VLCFA
Inputs: VLCFA + ATP + CoA
Outputs: AMP + VLCFA-CoA + PPi
Compartment: mitochondrial matrix
Catalyst: ACSF3 (DDB_G0289539), very long-chain fatty acid-CoA ligase activity
Where:
  VLCFA = very long-chain fatty acid anion
  CoA = coenzyme A(4-)
  VLCFA-CoA = very long-chain fatty acyl-CoA(4-)
References, PMID: 17762044

7. ELOVL7 elongates ICS-CoA and Mal-CoA to 3ODC-CoA
Inputs: Mal-CoA + ICS-CoA + H+
Outputs: CoA-SH + CO2 + 3ODC-CoA
Compartment: cytosol
Catalyst: Homologues of ELOVL7 [endoplasmic reticulum membrane], fatty acid elongase activity (EC 2.3.1.199)
Where:
  ICS-CoA = icosanoyl-CoA(4-)
  3ODC-CoA = 3-oxodocosanoyl-CoA(4-)
References, PMID: 19826053

8. ACSBG1,2 ligates CoA-SH to VLCFA, forming VLCFA-CoA
Inputs: VLCFA + CoA-SH + ATP
Outputs: PPi + VLCFA-CoA + AMP
Compartment: cytosol
Catalyst: ACSBG1,2, very long-chain fatty acid-CoA ligase activity
Where:
  ACSBG1,2 = any of ACSBG1 (DDB_G0270106), ACSBG2 (DDB_G0270106)
References, PMID: 10954726, 16371355, 12975357

9. ELOVL1,2,3,5 elongate AA-CoA and Mal-CoA to 3ODCT-CoA
Inputs: Mal-CoA + AA-CoA + H+
Outputs: 3ODCT-CoA + CoA-SH + CO2
Compartment: cytosol
Catalyst: ELOVL1,2,3,5 [endoplasmic reticulum membrane], fatty acid elongase activity (EC 2.3.1.199)
Where:
  AA-CoA = arachidonoyl-CoA(4-)
  3ODCT-CoA = (7Z,10Z,13Z,16Z)-3-oxodocosatetraenoyl-CoA(4-)
  ELOVL1,2,3,5 = any of Homologues of ELOVL1, Homologues of ELOVL2, Homologues of ELOVL5
  Homologues of ELOVL1 = any of ELOVL1 (DDB_G0270312), ELOVL1 (DDB_G0271066)
  Homologues of ELOVL2 = any of ELOVL2 (DDB_G0270312), ELOVL2 (DDB_G0271066)
  Homologues of ELOVL5 = any of ELOVL5 (DDB_G0270312), ELOVL5 (DDB_G0271066)
References, PMID: 20937905, 12371743

Genes (11): DDB_G0270106, DDB_G0270312, DDB_G0271066, DDB_G0275049, DDB_G0278113, DDB_G0278683, DDB_G0288001, DDB_G0289539, fcsA, fcsB, gpsn2